Glycogen biosynthesis in Micromonospora chersina

Class: Glycan biosynthesis. Proteins placed by automatic annotation (unreviewed entries).

Member: glucose-1-phosphate adenylyltransferase (EC 2.7.7.27). Genes: glgC (GA0070603_1938, A0A1C6UMG1)
  alpha-D-glucose 1-phosphate + ATP + H(+) = ADP-alpha-D-glucose + diphosphate [RHEA:12120]
Other members. Genes: glgB (GA0070603_1941, A0A1C6UM74)
